Phosphatidylglycerol biosynthesis in Trichuris trichiura

Class: Phospholipid metabolism. Proteins placed by automatic annotation (unreviewed entries).

Sub-pathway: phosphatidylglycerol from CDP-diacylglycerol
Step 1 of 2: CDP-diacylglycerol--glycerol-3-phosphate 1-phosphatidyltransferase (EC 2.7.8.5). Genes: TTRE_0000870601 (A0A077ZKV1)
  a CDP-1,2-diacyl-sn-glycerol + sn-glycerol 3-phosphate = a 1,2-diacyl-sn-glycero-3-phospho-(1'-sn-glycero-3'-phosphate) + CMP + H(+) [RHEA:12593]
